Organism: Physcomitrium patens
Source: MapMan bin assignment (MapMan store resource 542)

Genes assigned to this bin (5):
pp3c18_13860v3.1, pp3c4_11700v3.1, pp3c3_25640v3.1, pp3c10_20240v3.1, pp3c12_17990v3.1

MapMan bin: Protein biosynthesis > ribosome biogenesis > large ribosomal subunit (LSU) > LSU proteome > component eL38
Identifier: 17.1.2.1.40
Parent bin: Protein biosynthesis > ribosome biogenesis > large ribosomal subunit (LSU) > LSU proteome
